Organism: Mycobacterium marinum M, genome GCF_000018345.1 (Actinomycetota); 9 of 13 orthologous groups of one pathway present.

- PanB, Ketopantoate hydroxymethyltransferase (COG0413; EC 2.1.2.11): MMAR_RS16450 (WP_012394952.1, 297 aa)
- PanE, Ketopantoate reductase (COG1893; EC 1.1.1.169): MMAR_RS04245 (WP_012392794.1, 310 aa), MMAR_RS10740 (WP_237708442.1, 295 aa)
- PanD, Aspartate 1-decarboxylase (COG0853; EC 4.1.1.11): MMAR_RS03415 (WP_012392647.1, 162 aa), MMAR_RS15855 (WP_012394848.1, 149 aa), MMAR_RS25600 (WP_012396624.1, 143 aa)
- GadA, Aspartate 1-decarboxylase (COG0076; EC 4.1.1.11): MMAR_RS00830 (WP_012392166.1, 502 aa), MMAR_RS05525 (WP_012393005.1, 461 aa)
- PanC, Pantothenate synthetase (pantoate--beta-alanine ligase, AMP-forming) (COG0414; EC 6.3.2.1): MMAR_RS25605 (WP_012396625.1, 315 aa)
- CoaA, Pantothenate kinase (COG1072; EC 2.7.1.33): MMAR_RS21900 (WP_011738565.1, 312 aa)
- CoaBC, Phosphopantothenoylcysteine synthetase (COG0452; EC 4.1.1.36;EC 6.3.2.5): MMAR_RS10975 (WP_012393968.1, 413 aa)
- CoaD, Phosphopantetheine adenylyltransferase (COG0669; EC 2.7.7.3): MMAR_RS08675 (WP_011740055.1, 157 aa)
- CoaE, Dephospho-CoA kinase (COG0237; EC 2.7.1.24): MMAR_RS12135 (WP_012394177.1, 408 aa)
Not found in this genome: aPPS (COG1701), PanK (COG5146), PoK (COG1829), CAB4 (COG1019)

Pathway or system: Pantothenate/CoA biosynthesis.
